# Photosynthesis > calvin cycle > ribulose-1,5-bisphosphat carboxylase/oxygenase (RuBisCo) activity > RuBisCo regulation > lysine N-methyltransferase (RbcMT)

Organism: Dioscorea dumetorum
Source: MapMan bin assignment (PLAZA 5.0)

Genes assigned to this bin (2):
- DDU049G0590
- DDU374G0011

Identifier: 1.2.1.3.1
Parent bin: Photosynthesis > calvin cycle > ribulose-1,5-bisphosphat carboxylase/oxygenase (RuBisCo) activity > RuBisCo regulation
